CMP-3-deoxy-D-manno-octulosonate biosynthesis in Spirosoma agri

Class: Nucleotide-sugar biosynthesis. Proteins placed by automatic annotation (unreviewed entries).

Sub-pathway: CMP-3-deoxy-D-manno-octulosonate from 3-deoxy-D-manno-octulosonate and CTP
Step 1 of 1: 3-deoxy-manno-octulosonate cytidylyltransferase (EC 2.7.7.38). Genes: kdsB (GK091_21380, A0A6M0IMW0)
  3-deoxy-alpha-D-manno-oct-2-ulosonate + CTP = CMP-3-deoxy-beta-D-manno-octulosonate + diphosphate [RHEA:23448]
